L-ascorbate biosynthesis in Actinacidiphila rubida

Class: Cofactor biosynthesis. Proteins placed by automatic annotation (unreviewed entries).

Other members. Genes: SAMN05216267_1004148 (A0A1H8FYB5)
